1,4-dihydroxy-2-naphthoate biosynthesis in Cerasibacillus quisquiliarum

Class: Quinol/quinone metabolism. Proteins placed by automatic annotation (unreviewed entries).

Sub-pathway: 1,4-dihydroxy-2-naphthoate from chorismate
Step 1 of 7: isochorismate synthase (EC 5.4.4.2). Genes: menF (CQU01_26390, A0A511V2W2)
  chorismate = isochorismate [RHEA:18985]
Step 2 of 7: 2-succinyl-5-enolpyruvyl-6-hydroxy-3-cyclohexene-1-carboxylic-acid synthase (EC 2.2.1.9). Genes: menD (CQU01_26400, A0A511V5D5)
  isochorismate + 2-oxoglutarate + H(+) = 5-enolpyruvoyl-6-hydroxy-2-succinyl-cyclohex-3-ene-1-carboxylate + CO2 [RHEA:25593]
Step 3 of 7: 2-succinyl-6-hydroxy-2,4-cyclohexadiene-1-carboxylate synthase (EC 4.2.99.20). Genes: menH (CQU01_26410, A0A511V3T0)
  5-enolpyruvoyl-6-hydroxy-2-succinyl-cyclohex-3-ene-1-carboxylate = (1R,6R)-6-hydroxy-2-succinyl-cyclohexa-2,4-diene-1-carboxylate + pyruvate [RHEA:25597]
Step 4 of 7: o-succinylbenzoate synthase (EC 4.2.1.113). Genes: menC (CQU01_21200, A0A511V3Q5)
  (1R,6R)-6-hydroxy-2-succinyl-cyclohexa-2,4-diene-1-carboxylate = 2-succinylbenzoate + H2O [RHEA:10196]
Step 5 of 7: o-succinylbenzoate--CoA ligase (EC 6.2.1.26). Genes: menE (CQU01_26430, A0A511V0I2)
  2-succinylbenzoate + ATP + CoA = 2-succinylbenzoyl-CoA + AMP + diphosphate [RHEA:17009]
Step 6 of 7: 1,4-dihydroxy-2-naphthoyl-CoA synthase (EC 4.1.3.36). Genes: menB (CQU01_26420, A0A511V0G3)
  2-succinylbenzoyl-CoA + H(+) = 1,4-dihydroxy-2-naphthoyl-CoA + H2O [RHEA:26562]
